14 > 1 > 4 > 4
Solanum tuberosum, MapMan bin assignment (Mercator4 v7, UniTato)

Identifier: 14.1.4.4
Parent bin: RNA biosynthesis > DNA-dependent RNA polymerase complexes > RNA polymerase IV complex

Genes assigned to this bin (1):
- Soltu.DM.04G010170
